Organism: Gordonia namibiensis NBRC 108229. Proteins placed by automatic annotation (unreviewed entries).

Sub-pathway: protein N(6)-(lipoyl)lysine from octanoyl-[acyl-carrier-protein]
Step 1 of 2: lipoyl(octanoyl) transferase (EC 2.3.1.181). Genes: lipB (GONAM_32_00110, K6X6H4)
  octanoyl-[ACP] + L-lysyl-[protein] = N(6)-octanoyl-L-lysyl-[protein] + holo-[ACP] + H(+) [RHEA:17665]
Step 2 of 2: lipoyl synthase (EC 2.8.1.8). Genes: lipA (GONAM_32_00120, K6XBA8)
  [[Fe-S] cluster scaffold protein carrying a second [4Fe-4S](2+) cluster] + N(6)-octanoyl-L-lysyl-[protein] + 2 oxidized [2Fe-2S]-[ferredoxin] + 2 S-adenosyl-L-methionine + 4 H(+) = [[Fe-S] cluster scaffold protein] + N(6)-[(R)-dihydrolipoyl]-L-lysyl-[protein] + 4 Fe(3+) + 2 hydrogen sulfide + 2 5'-deoxyadenosine + 2 L-methionine + 2 reduced [2Fe-2S]-[ferredoxin] [RHEA:16585]

Pathway: protein lipoylation via endogenous pathway (protein modification) in Gordonia namibiensis NBRC 108229.
